# mitochondrial electron transport / ATP synthesis > electron transfer flavoprotein

Organism: Chlamydomonas reinhardtii
Source: MapMan bin assignment (MapMan 3, JGI v5.5)

Genes assigned to this bin (3):
- CHLRE_02g094300v5 (uncharacterized protein)
- CHLRE_12g554953v5 (uncharacterized protein)
- CHLRE_16g687950v5 (uncharacterized protein)

Identifier: 9.3
Parent bin: mitochondrial electron transport / ATP synthesis
